AMP biosynthesis via salvage pathway in Rynchops niger

Class: Purine metabolism. Proteins placed by automatic annotation (unreviewed entries).

Sub-pathway: AMP from adenine
Step 1 of 1: adenine phosphoribosyltransferase (EC 2.4.2.7). Genes: Aprt (RYNNIG_R02410, A0A7L1JSA2)
  AMP + diphosphate = 5-phospho-alpha-D-ribose 1-diphosphate + adenine [RHEA:16609]

Sub-pathway: AMP from adenosine
Step 1 of 1: adenosine kinase (EC 2.7.1.20). Genes: Adk (RYNNIG_R04434, A0A7L1JPY6)
  adenosine + ATP = AMP + ADP + H(+) [RHEA:20824]
